Glycerol degradation via glycerol kinase pathway in Parapedobacter composti

Class: Polyol metabolism. Proteins placed by automatic annotation (unreviewed entries).

Sub-pathway: sn-glycerol 3-phosphate from glycerol
Step 1 of 1: glycerol kinase (EC 2.7.1.30). Genes: glpK (SAMN05421747_11264, A0A1I1JJU1)
  glycerol + ATP = sn-glycerol 3-phosphate + ADP + H(+) [RHEA:21644]
